# Multi-process regulation > TOR (Target Of Rapamycin) signalling > TOR kinase substrates

Organism: Amborella trichopoda
Source: MapMan bin assignment (PLAZA 5.0)

Multi-process regulation > TOR (Target Of Rapamycin) signalling > TOR kinase substrates > TOR-dependent ribosomal protein S6 kinase (S6K) (2):
- ATR0624G136
- ATR1127G211

Multi-process regulation > TOR (Target Of Rapamycin) signalling > TOR kinase substrates > S6K-dependent protein translation regulator (MRF) (3):
ATR1120G048, ATR0824G002, ATR1120G069

Identifier: 27.10.2
Parent bin: Multi-process regulation > TOR (Target Of Rapamycin) signalling
Child terms with annotated genes: Multi-process regulation > TOR (Target Of Rapamycin) signalling > TOR kinase substrates > TOR-dependent ribosomal protein S6 kinase (S6K) (2); Multi-process regulation > TOR (Target Of Rapamycin) signalling > TOR kinase substrates > S6K-dependent protein translation regulator (MRF) (3)
